L-valine biosynthesis in Xylanimonas protaetiae

Class: Amino-acid biosynthesis. Proteins placed by automatic annotation (unreviewed entries).

Sub-pathway: L-valine from pyruvate
Step 1 of 4: acetolactate synthase (EC 2.2.1.6). Genes: ilvN (ET471_00390, A0A4P6EZU0), ET471_00395 (A0A4P6F1X6)
  2 pyruvate + H(+) = (2S)-2-acetolactate + CO2 [RHEA:25249]
Step 2 of 4: ketol-acid reductoisomerase (NADP(+)) (EC 1.1.1.86); ketol-acid reductoisomerase [NAD(P)(+)] (EC 1.1.1.383). Genes: ilvC (ET471_00385, A0A4V0YFS1)
  (2R)-2,3-dihydroxy-3-methylbutanoate + NADP(+) = (2S)-2-acetolactate + NADPH + H(+) [RHEA:22068]
  (2R,3R)-2,3-dihydroxy-3-methylpentanoate + NADP(+) = (S)-2-ethyl-2-hydroxy-3-oxobutanoate + NADPH + H(+) [RHEA:13493]
Step 3 of 4: dihydroxy-acid dehydratase (EC 4.2.1.9). Genes: ilvD (ET471_00405, A0A4P6F0T9)
  (2R)-2,3-dihydroxy-3-methylbutanoate = 3-methyl-2-oxobutanoate + H2O [RHEA:24809]
  (2R,3R)-2,3-dihydroxy-3-methylpentanoate = (S)-3-methyl-2-oxopentanoate + H2O [RHEA:27694]
Step 3 of 4: dihydroxy-acid dehydratase (EC 4.2.1.9). Genes: ilvD (ET471_00410, A0A4P6F0I1)
  (2R,3R)-2,3-dihydroxy-3-methylpentanoate = (S)-3-methyl-2-oxopentanoate + H2O [RHEA:27694]
  (2R)-2,3-dihydroxy-3-methylbutanoate = 3-methyl-2-oxobutanoate + H2O [RHEA:24809]
Step 4 of 4: branched-chain-amino-acid transaminase (EC 2.6.1.42). Genes: ET471_00370 (A0A4P6FDM7)
  L-leucine + 2-oxoglutarate = 4-methyl-2-oxopentanoate + L-glutamate [RHEA:18321]
  L-isoleucine + 2-oxoglutarate = (S)-3-methyl-2-oxopentanoate + L-glutamate [RHEA:24801]
  L-valine + 2-oxoglutarate = 3-methyl-2-oxobutanoate + L-glutamate [RHEA:24813]
